DUMP biosynthesis in Schistosoma japonicum

Class: Pyrimidine metabolism. Proteins placed by automatic annotation (unreviewed entries).

Sub-pathway: dUMP from dCTP (dUTP route)
Step 2 of 2: dUTP diphosphatase (EC 3.6.1.23). Genes: DUT (C1L7G7)
  dUTP + H2O = dUMP + diphosphate + H(+) [RHEA:10248]
